Tricarboxylic acid cycle in Roseateles depolymerans

Class: Carbohydrate metabolism. Proteins placed by automatic annotation (unreviewed entries).

Sub-pathway: isocitrate from oxaloacetate
Step 1 of 2: citrate synthase (unknown stereospecificity) (EC 2.3.3.16); citrate (Si)-synthase (EC 2.3.3.1). Genes: RD2015_2753 (A0A0U3LLC3)
  oxaloacetate + acetyl-CoA + H2O = citrate + CoA + H(+) [RHEA:16845]
Step 2 of 2: aconitate hydratase (EC 4.2.1.3); 2-methylisocitrate dehydratase (EC 4.2.1.99). Genes: RD2015_2765 (A0A0U3L7G7), RD2015_1831 (A0A0U3LN01)
  citrate = D-threo-isocitrate [RHEA:10336]
  (2S,3R)-3-hydroxybutane-1,2,3-tricarboxylate = 2-methyl-cis-aconitate + H2O [RHEA:17941]

Sub-pathway: succinate from succinyl-CoA (ligase route)
Step 1 of 1: succinate--CoA ligase (ADP-forming) (EC 6.2.1.5); succinate--CoA ligase (GDP-forming) (EC 6.2.1.4). Genes: sucC (RD2015_4702, A0A0U3D692), sucD (RD2015_4701, A0A0U3E6Z9)
  succinate + ATP + CoA = succinyl-CoA + ADP + phosphate [RHEA:17661]
  GTP + succinate + CoA = succinyl-CoA + GDP + phosphate [RHEA:22120]

Sub-pathway: fumarate from succinate (eukaryal route)
Step 1 of 1: succinate dehydrogenase (EC 1.3.5.1). Genes: RD2015_2756 (A0A0U3E227)
  a quinone + succinate = fumarate + a quinol [RHEA:40523]

Sub-pathway: (S)-malate from fumarate
Step 1 of 1: fumarate hydratase (EC 4.2.1.2). Genes: fumC (RD2015_897, A0A0U2TYZ7), fumC (RD2015_684, A0A0U3MCN6)
  (S)-malate = fumarate + H2O [RHEA:12460]

Not placed at a step:
Other members. Genes: RD2015_2757 (A0A0U3D0U6)
